Organism: Eragrostis curvula. Proteins placed by automatic annotation (unreviewed entries).

Sub-pathway: lipid IV(A) from (3R)-3-hydroxytetradecanoyl-[acyl-carrier-protein] and UDP-N-acetyl-alpha-D-glucosamine
Step 2 of 6: UDP-3-O-acyl-N-acetylglucosamine deacetylase (EC 3.5.1.108). Genes: EJB05_07487 (A0A5J9WII5)
  a UDP-3-O-[(3R)-3-hydroxyacyl]-N-acetyl-alpha-D-glucosamine + H2O = a UDP-3-O-[(3R)-3-hydroxyacyl]-alpha-D-glucosamine + acetate [RHEA:67816]

Not placed at a step:
Other members. Genes: EJB05_13626 (A0A5J9VX32), EJB05_13570 (A0A5J9VYD3)

Pathway: lipid IV(A) biosynthesis (glycolipid biosynthesis) in Eragrostis curvula.
